Pathway: One carbon pool by folate - Pseudodesulfovibrio piezophilus
KEGG pathway dpi00670
Organism: Pseudodesulfovibrio piezophilus (Prokaryotes > Bacteria > Thermodesulfobacteriota > Pseudodesulfovibrio)
The steps and any description are KEGG's general ones. This genome's genes are matched to them by orthology.
Class: Metabolism > Metabolism of cofactors and vitamins

Betaine biosynthesis, choline => betaine (module M00555, complete in this genome)
Step 1: Choline => Betaine aldehyde. Choline + Acceptor <=> Betaine aldehyde + Reduced acceptor (R01025, EC 1.1.99.1). Catalysed by choline dehydrogenase: betA (BN4_10271).
Step 2: Betaine aldehyde => Betaine. Betaine aldehyde + NAD+ + H2O <=> Betaine + NADH + 2 H+ (R02565, EC 1.2.1.8). Catalysed by betaine-aldehyde dehydrogenase: gbsA (BN4_10270). Alternatively: Betaine aldehyde + NADP+ + H2O <=> Betaine + NADPH + 2 H+ (R02566, EC 1.2.1.8). Catalysed by betaine-aldehyde dehydrogenase: gbsA.

C1-unit interconversion, prokaryotes (module M00140, partly present)
Step 1: Tetrahydrofolate <=> 5,10-Methylenetetrahydrofolate. 5,10-Methylenetetrahydrofolate + Glycine + H2O <=> Tetrahydrofolate + L-Serine (R00945, EC 2.1.2.1). Catalysed by glycine hydroxymethyltransferase: glyA (BN4_11608).
Step 2: 5,10-Methylenetetrahydrofolate <=> 5,10-Methenyltetrahydrofolate. 5,10-Methylenetetrahydrofolate + NADP+ <=> 5,10-Methenyltetrahydrofolate + NADPH (R01220, EC 1.5.1.5). Catalysed by methylenetetrahydrofolate dehydrogenase (NADP+) / methenyltetrahydrofolate cyclohydrolase: folD (BN4_11818).
Step 3: 5,10-Methenyltetrahydrofolate <=> 10-Formyltetrahydrofolate. 5,10-Methenyltetrahydrofolate + H2O <=> 10-Formyltetrahydrofolate + H+ (R01655, EC 3.5.4.9). Catalysed by methylenetetrahydrofolate dehydrogenase (NADP+) / methenyltetrahydrofolate cyclohydrolase: folD.
Step 4: 10-Formyltetrahydrofolate <=> Tetrahydrofolate. Reaction R00943. No gene is listed for this step.

Methionine degradation (module M00035, partly present)
Step 1: L-Methionine => S-Adenosyl-L-methionine. Orthophosphate + Diphosphate + S-Adenosyl-L-methionine <=> ATP + L-Methionine + H2O (R00177, EC 2.5.1.6). Catalysed by S-adenosylmethionine synthetase: metK (BN4_11430).
Step 2: S-Adenosyl-L-methionine => S-Adenosyl-L-homocysteine. Reaction R04858. No gene is listed for this step.
Step 3: S-Adenosyl-L-homocysteine => L-Homocysteine. S-Adenosyl-L-homocysteine + H2O <=> Adenosine + L-Homocysteine (R00192, EC 3.13.2.1). Catalysed by adenosylhomocysteinase: ahcY (BN4_11320).
Step 4: L-Serine + L-Homocysteine => L-Cystathionine. Reaction R01290. No gene is listed for this step.

Further reactions
* 5-Methyltetrahydrofolate <=> Tetrahydrofolate. 5-Methyltetrahydrofolate + L-Homocysteine <=> Tetrahydrofolate + L-Methionine (R00946, EC 2.1.1.13). Catalysed by 5-methyltetrahydrofolate--homocysteine methyltransferase: BN4_12515.
* Tetrahydrofolate <=> 5,10-Methylenetetrahydrofolate. [Protein]-S8-aminomethyldihydrolipoyllysine + Tetrahydrofolate <=> Dihydrolipoylprotein + 5,10-Methylenetetrahydrofolate + Ammonia (R04125, EC 2.1.2.10). Catalysed by glycine cleavage system T protein (aminomethyltransferase): BN4_10443.
* 5,10-Methylenetetrahydrofolate <=> Tetrahydrofolate. 5,10-Methylenetetrahydrofolate + dUMP + NADPH + H+ <=> Tetrahydrofolate + dTMP + NADP+ (R06613, EC 2.1.1.148). Catalysed by thymidylate synthase (FAD): thyX (BN4_20531).
* 5,10-Methylenetetrahydrofolate => 5-Methyltetrahydrofolate. 5-Methyltetrahydrofolate + NAD+ <=> 5,10-Methylenetetrahydrofolate + NADH + H+ (R07168, EC 1.5.1.54). Catalysed by methylenetetrahydrofolate reductase (NADH): BN4_10121, BN4_12129.
* 5,10-Methenyltetrahydrofolate => Folinic acid. Folinic acid <=> 5,10-Methenyltetrahydrofolate + H2O (R02300, EC 2.1.2.10). Catalysed by glycine cleavage system T protein (aminomethyltransferase): BN4_10443.
* Folinic acid => 5,10-Methenyltetrahydrofolate. ATP + Folinic acid + H+ <=> ADP + Orthophosphate + 5,10-Methenyltetrahydrofolate (R02301, EC 6.3.3.2). Catalysed by 5-formyltetrahydrofolate cyclo-ligase: BN4_12145.
* 5,10-Methenyltetrahydrofolate => Tetrahydrofolate. 5'-Phosphoribosylglycinamide + 5,10-Methenyltetrahydrofolate + H2O <=> 5'-Phosphoribosyl-N-formylglycinamide + Tetrahydrofolate (R04326, EC 2.1.2.2). Catalysed by phosphoribosylglycinamide formyltransferase 1: BN4_11933.
* 10-Formyltetrahydrofolate => Tetrahydrofolate. 10-Formyltetrahydrofolate + H2O <=> Formate + Tetrahydrofolate (R00944, EC 3.5.1.10). Catalysed by formyltetrahydrofolate deformylase: purU (BN4_11397).
* 10-Formyltetrahydrofolate <=> Tetrahydrofolate. 10-Formyltetrahydrofolate + 5'-Phosphoribosylglycinamide <=> Tetrahydrofolate + 5'-Phosphoribosyl-N-formylglycinamide (R04325, EC 2.1.2.2). Catalysed by phosphoribosylglycinamide formyltransferase 1: BN4_11933.
* 10-Formyltetrahydrofolate <=> Tetrahydrofolate. 10-Formyltetrahydrofolate + 1-(5'-Phosphoribosyl)-5-amino-4-imidazolecarboxamide <=> Tetrahydrofolate + 1-(5'-Phosphoribosyl)-5-formamido-4-imidazolecarboxamide (R04560, EC 2.1.2.3). Catalysed by phosphoribosylaminoimidazolecarboxamide formyltransferase / IMP cyclohydrolase: BN4_20295.

Other genes on the map
* gcvPA (BN4_10785): putative glycine dehydrogenase [decarboxylating] subunit 1 [K00282; EC 1.4.4.2]
* gcvPB (BN4_10786): putative glycine dehydrogenase [decarboxylating] subunit 2 [K00283; EC 1.4.4.2]
* BN4_10787: Dihydrolipoyl dehydrogenase [K00382; EC 1.8.1.4]
* gcvH (BN4_10784): Glycine cleavage system H protein [K02437]

Modules complete in this genome
* Betaine biosynthesis, choline => betaine (M00555)
* Glycine cleavage system (M00621)
